One subsystem of 8128 (GEMsforTrophicLevels), a genome-scale metabolic model of Oreochromis niloticus: 76 reactions and 70 genes.

1. HMR_0453, EC 1.1.1.1, 1.1.1.2, 1.1.1.21, 1.1.1.72
   glyceraldehyde + H+ + NADPH <=> glycerol + NADP+  (cytosol)
   Genes: LOC100706008 or zgc:110366 or zgc:56622 or akr1a1a or LOC100700843 or LOC100701114 or akr1a1b or ENSONIG00000019487 or LOC100689745 or zgc:101765
   Evidence: PMID 11716357, 6753936, 6815419, 8916913, 9693960

2. HMR_0456, EC 1.2.1.3
   glyceraldehyde + H2O + NAD+ => glycerate + 2 H+ + NADH  (cytosol)
   Genes: LOC100707184 or aldh3a2b or LOC100693723 or LOC102078289 or aldh9a1b or ENSONIG00000019226 or aldh7a1
   Evidence: PMID 12705826, 170276, 6189823, 6285247, 8155713

3. HMR_0458, EC 1.1.1.1, 1.1.1.2, 1.1.1.21, 1.1.1.72
   glycerol + NADP+ => glyceraldehyde + H+ + NADPH  (mitochondria)
   Genes: LOC100706008 or zgc:110366 or zgc:56622 or akr1a1a or LOC100700843 or LOC100701114 or akr1a1b or ENSONIG00000019487 or LOC100689745 or zgc:101765
   Evidence: PMID 11716357, 6753936, 6815419, 8916913, 9693960

4. HMR_0459, EC 1.2.1.3
   glyceraldehyde + H2O + NAD+ => glycerate + 2 H+ + NADH  (mitochondria)
   Genes: LOC100707184 or aldh3a2b or LOC100693723 or LOC102078289 or aldh9a1b or ENSONIG00000019226 or aldh7a1
   Evidence: PMID 12705826, 170276, 6189823, 6285247, 8155713

5. HMR_0463, EC 3.1.1.4
   H2O + PC-LD pool => 2-lysolecithin pool + H+ + fatty acid pool  (endoplasmic reticulum)
   Genes: LOC100702365 or LOC102081065 or LOC100690648 or pla2g4ab or ENSONIG00000010680 or pla2g1b or pla2g6 or lratb.2 or pla2g3 or pla2g12a or LOC109200860 or pla2g12b or si:dkey-30k22.5 or LOC100705146 or pla2g10 or ENSONIG00000038789
   Evidence: PMID 11275266, 14744027, 7356635

6. HMR_0486, EC 2.3.1.15
   lauroyl-CoA + sn-glycerol-3-phosphate => 1-acylglycerol-3P-laur + CoA  (cytosol)
   Genes: gpat3 or agpat9l or gpat2 or gpam
   Evidence: PMID 12573444, 17170135, 17389595

7. HMR_0487, EC 2.3.1.15
   sn-glycerol-3-phosphate + tridecanoyl-CoA => 1-acylglycerol-3P-tridec + CoA  (cytosol)
   Genes: gpat3 or agpat9l or gpat2 or gpam
   Evidence: PMID 12573444, 17170135, 17389595

8. HMR_0488, EC 2.3.1.15
   myristoyl-CoA + sn-glycerol-3-phosphate => 1-acylglycerol-3P-myrist + CoA  (cytosol)
   Genes: gpat3 or agpat9l or gpat2 or gpam
   Evidence: PMID 12573444, 17170135, 17389595

9. HMR_0489, EC 2.3.1.15
   (9E)-tetradecenoyl-CoA + sn-glycerol-3-phosphate => 1-acylglycerol-3P-9-tetrade + CoA  (cytosol)
   Genes: gpat3 or agpat9l or gpat2 or gpam
   Evidence: PMID 12573444, 17170135, 17389595

10. HMR_0490, EC 2.3.1.15
   (7Z)-tetradecenoyl-CoA + sn-glycerol-3-phosphate => 1-acylglycerol-3P-7-tetrade + CoA  (cytosol)
   Genes: gpat3 or agpat9l or gpat2 or gpam
   Evidence: PMID 12573444, 17170135, 17389595

11. HMR_0491, EC 2.3.1.15
   5-tetradecenoyl-CoA + sn-glycerol-3-phosphate => 1-acylglycerol-3P-5-tetrade + CoA  (cytosol)
   Genes: gpat3 or agpat9l or gpat2 or gpam
   Evidence: PMID 12573444, 17170135, 17389595

12. HMR_0492, EC 2.3.1.15
   pentadecanoyl-CoA + sn-glycerol-3-phosphate => 1-acylglycerol-3P-pentade + CoA  (cytosol)
   Genes: gpat3 or agpat9l or gpat2 or gpam
   Evidence: PMID 12573444, 17170135, 17389595

13. HMR_0493, EC 2.3.1.15
   palmitoyl-CoA + sn-glycerol-3-phosphate => 1-acylglycerol-3P-palm + CoA  (cytosol)
   Genes: gpat3 or agpat9l or gpat2 or gpam
   Evidence: PMID 12573444, 17170135, 17389595

14. HMR_0494, EC 2.3.1.15
   palmitoleoyl-CoA + sn-glycerol-3-phosphate => 1-acylglycerol-3P-palmn + CoA  (cytosol)
   Genes: gpat3 or agpat9l or gpat2 or gpam
   Evidence: PMID 12573444, 17170135, 17389595

15. HMR_0495, EC 2.3.1.15
   7-hexadecenoyl-CoA + sn-glycerol-3-phosphate => 1-acylglycerol-3P-7-hexade + CoA  (cytosol)
   Genes: gpat3 or agpat9l or gpat2 or gpam
   Evidence: PMID 12573444, 17170135, 17389595

16. HMR_0496, EC 2.3.1.15
   heptadecanoyl-CoA + sn-glycerol-3-phosphate => 1-acylglycerol-3P-heptade + CoA  (cytosol)
   Genes: gpat3 or agpat9l or gpat2 or gpam
   Evidence: PMID 12573444, 17170135, 17389595

17. HMR_0497, EC 2.3.1.15
   (10Z)-heptadecenoyl-CoA + sn-glycerol-3-phosphate => 1-acylglycerol-3P-10-heptade + CoA  (cytosol)
   Genes: gpat3 or agpat9l or gpat2 or gpam
   Evidence: PMID 12573444, 17170135, 17389595

18. HMR_0498, EC 2.3.1.15
   9-heptadecenoyl-CoA + sn-glycerol-3-phosphate => 1-acylglycerol-3P-9-heptade + CoA  (cytosol)
   Genes: gpat3 or agpat9l or gpat2 or gpam
   Evidence: PMID 12573444, 17170135, 17389595

19. HMR_0499, EC 2.3.1.15
   sn-glycerol-3-phosphate + stearoyl-CoA => 1-acylglycerol-3P-stea + CoA  (cytosol)
   Genes: gpat3 or agpat9l or gpat2 or gpam
   Evidence: PMID 12573444, 17170135, 17389595

20. HMR_0500, EC 2.3.1.15
   (13Z)-octadecenoyl-CoA + sn-glycerol-3-phosphate => 1-acylglycerol-3P-13-octade + CoA  (cytosol)
   Genes: gpat3 or agpat9l or gpat2 or gpam
   Evidence: PMID 12573444, 17170135, 17389595

21. HMR_0501, EC 2.3.1.15
   cis-vaccenoyl-CoA + sn-glycerol-3-phosphate => 1-acylglycerol-3P-cis-vac + CoA  (cytosol)
   Genes: gpat3 or agpat9l or gpat2 or gpam
   Evidence: PMID 12573444, 17170135, 17389595

22. HMR_0502, EC 2.3.1.15
   oleoyl-CoA + sn-glycerol-3-phosphate => 1-acylglycerol-3P-ol + CoA  (cytosol)
   Genes: gpat3 or agpat9l or gpat2 or gpam
   Evidence: PMID 12573444, 17170135, 17389595

23. HMR_0503, EC 2.3.1.15
   (9E)-octadecenoyl-CoA + sn-glycerol-3-phosphate => 1-acylglycerol-3P-9-octade + CoA  (cytosol)
   Genes: gpat3 or agpat9l or gpat2 or gpam
   Evidence: PMID 12573444, 17170135, 17389595

24. HMR_0504, EC 2.3.1.15
   (7Z)-octadecenoyl-CoA + sn-glycerol-3-phosphate => 1-acylglycerol-3P-7-octade + CoA  (cytosol)
   Genes: gpat3 or agpat9l or gpat2 or gpam
   Evidence: PMID 12573444, 17170135, 17389595

25. HMR_0505, EC 2.3.1.15
   (6Z,9Z)-octadecadienoyl-CoA + sn-glycerol-3-phosphate => 1-acylglycerol-3P-6,9-octa + CoA  (cytosol)
   Genes: gpat3 or agpat9l or gpat2 or gpam
   Evidence: PMID 12573444, 17170135, 17389595

26. HMR_0506, EC 2.3.1.15
   nonadecanoyl-CoA + sn-glycerol-3-phosphate => 1-acylglycerol-3P-nanode + CoA  (cytosol)
   Genes: gpat3 or agpat9l or gpat2 or gpam

27. HMR_0507, EC 2.3.1.15
   eicosanoyl-CoA + sn-glycerol-3-phosphate => 1-acylglycerol-3P-eico + CoA  (cytosol)
   Genes: gpat3 or agpat9l or gpat2 or gpam
   Evidence: PMID 12573444, 17170135, 17389595

28. HMR_0508, EC 2.3.1.15
   (13Z)-eicosenoyl-CoA + sn-glycerol-3-phosphate => 1-acylglycerol-3P-13-eicose + CoA  (cytosol)
   Genes: gpat3 or agpat9l or gpat2 or gpam
   Evidence: PMID 12573444, 17170135, 17389595

29. HMR_0509, EC 2.3.1.15
   (11Z)-eicosenoyl-CoA + sn-glycerol-3-phosphate => 1-acylglycerol-3P-11-eico + CoA  (cytosol)
   Genes: gpat3 or agpat9l or gpat2 or gpam
   Evidence: PMID 12573444, 17170135, 17389595

30. HMR_0510, EC 2.3.1.15
   9-eicosenoyl-CoA + sn-glycerol-3-phosphate => 1-acylglycerol-3P-9-eicose + CoA  (cytosol)
   Genes: gpat3 or agpat9l or gpat2 or gpam
   Evidence: PMID 12573444, 17170135, 17389595

31. HMR_0511, EC 2.3.1.15
   (8Z,11Z)-eicosadienoyl-CoA + sn-glycerol-3-phosphate => 1-acylglycerol-3P-8,11-eico + CoA  (cytosol)
   Genes: gpat3 or agpat9l or gpat2 or gpam
   Evidence: PMID 12573444, 17170135, 17389595

32. HMR_0512, EC 2.3.1.15
   (5Z,8Z,11Z)-eicosatrienoyl-CoA + sn-glycerol-3-phosphate => 1-acylglycerol-3P-5,8,11-eico + CoA  (cytosol)
   Genes: gpat3 or agpat9l or gpat2 or gpam
   Evidence: PMID 12573444, 17170135, 17389595

33. HMR_0513, EC 2.3.1.15
   heneicosanoyl-CoA + sn-glycerol-3-phosphate => 1-acylglycerol-3P-heneico + CoA  (cytosol)
   Genes: gpat3 or agpat9l or gpat2 or gpam

34. HMR_0514, EC 2.3.1.15
   docosanoyl-CoA + sn-glycerol-3-phosphate => 1-acylglycerol-3P-docosa + CoA  (cytosol)
   Genes: gpat3 or agpat9l or gpat2 or gpam
   Evidence: PMID 12573444, 17170135, 17389595

35. HMR_0515, EC 2.3.1.15
   (13Z)-docosenoyl-CoA + sn-glycerol-3-phosphate => 1-acylglycerol-3P-13-docose + CoA  (cytosol)
   Genes: gpat3 or agpat9l or gpat2 or gpam
   Evidence: PMID 12573444, 17170135, 17389595

36. HMR_0516, EC 2.3.1.15
   (11Z)-docosenoyl-CoA + sn-glycerol-3-phosphate => 1-acylglycerol-3P-11-docose + CoA  (cytosol)
   Genes: gpat3 or agpat9l or gpat2 or gpam
   Evidence: PMID 12573444, 17170135, 17389595

37. HMR_0517, EC 2.3.1.15
   sn-glycerol-3-phosphate + tricosanoyl-CoA => 1-acylglycerol-3P-trico + CoA  (cytosol)
   Genes: gpat3 or agpat9l or gpat2 or gpam
   Evidence: PMID 12573444, 17170135, 17389595

38. HMR_0518, EC 2.3.1.15
   sn-glycerol-3-phosphate + tetracosanoyl-CoA => 1-acylglycerol-3P-tetraco + CoA  (cytosol)
   Genes: gpat3 or agpat9l or gpat2 or gpam
   Evidence: PMID 12573444, 17170135, 17389595

39. HMR_0519, EC 2.3.1.15
   (15Z)-tetracosenoyl-CoA + sn-glycerol-3-phosphate => 1-acylglycerol-3P-15-tetra + CoA  (cytosol)
   Genes: gpat3 or agpat9l or gpat2 or gpam
   Evidence: PMID 12573444, 17170135, 17389595

40. HMR_0520, EC 2.3.1.15
   hexacosanoyl-CoA + sn-glycerol-3-phosphate => 1-acylglycerol-3P-hexacosa + CoA  (cytosol)
   Genes: gpat3 or agpat9l or gpat2 or gpam
   Evidence: PMID 12573444, 17170135, 17389595

41. HMR_0521, EC 2.3.1.15
   hexacosenoyl-CoA + sn-glycerol-3-phosphate => 1-acylglycerol-3P-hexecose + CoA  (cytosol)
   Genes: gpat3 or agpat9l or gpat2 or gpam
   Evidence: PMID 12573444, 17170135, 17389595

42. HMR_0522, EC 2.3.1.15
   linolenoyl-CoA + sn-glycerol-3-phosphate => 1-acylglycerol-3P-linolen + CoA  (cytosol)
   Genes: gpat3 or agpat9l or gpat2 or gpam
   Evidence: PMID 12573444, 17170135, 17389595

43. HMR_0523, EC 2.3.1.15
   (6Z,9Z,12Z,15Z)-octadecatetraenoyl-CoA + sn-glycerol-3-phosphate => 1-acylglycerol-3P-6,9,12,15-octa + CoA  (cytosol)
   Genes: gpat3 or agpat9l or gpat2 or gpam
   Evidence: PMID 12573444, 17170135, 17389595

44. HMR_0524, EC 2.3.1.15
   (8Z,11Z,14Z,17Z)-eicosatetraenoyl-CoA + sn-glycerol-3-phosphate => 1-acylglycerol-3P-8,11,14,17-eico + CoA  (cytosol)
   Genes: gpat3 or agpat9l or gpat2 or gpam
   Evidence: PMID 12573444, 17170135, 17389595

45. HMR_0525, EC 2.3.1.15
   (5Z,8Z,11Z,14Z,17Z)-eicosapentaenoyl-CoA + sn-glycerol-3-phosphate => 1-acylglycerol-3P-5,8,11,14,17-eico + CoA  (cytosol)
   Genes: gpat3 or agpat9l or gpat2 or gpam
   Evidence: PMID 12573444, 17170135, 17389595

46. HMR_0526, EC 2.3.1.15
   (7Z,10Z,13Z,16Z,19Z)-docosapentaenoyl-CoA + sn-glycerol-3-phosphate => 1-acylglycerol-3P-7,10,13,16,19-docosa + CoA  (cytosol)
   Genes: gpat3 or agpat9l or gpat2 or gpam
   Evidence: PMID 12573444, 17170135, 17389595

47. HMR_0527, EC 2.3.1.15
   (9Z,12Z,15Z,18Z,21Z)-tetracosapentaenoyl-CoA + sn-glycerol-3-phosphate => 1-acylglycerol-3P-9,12,15,18,21-tetra + CoA  (cytosol)
   Genes: gpat3 or agpat9l or gpat2 or gpam
   Evidence: PMID 12573444, 17170135, 17389595

48. HMR_0528, EC 2.3.1.15
   (6Z,9Z,12Z,15Z,18Z,21Z)-tetracosahexaenoyl-CoA + sn-glycerol-3-phosphate => 1-acylglycerol-3P-6,9,12,15,18,21-tetra + CoA  (cytosol)
   Genes: gpat3 or agpat9l or gpat2 or gpam
   Evidence: PMID 12573444, 17170135, 17389595

49. HMR_0529, EC 2.3.1.15
   (4Z,7Z,10Z,13Z,16Z,19Z)-docosahexaenoyl-CoA + sn-glycerol-3-phosphate => 1-acylglycerol-3P-4,7,10,13,16,19-doco + CoA  (cytosol)
   Genes: gpat3 or agpat9l or gpat2 or gpam
   Evidence: PMID 12573444, 17170135, 17389595

50. HMR_0530, EC 2.3.1.15
   (11Z,14Z,17Z)-eicosatrienoyl-CoA + sn-glycerol-3-phosphate => 1-acylglycerol-3P-11,14,17-eico + CoA  (cytosol)
   Genes: gpat3 or agpat9l or gpat2 or gpam
   Evidence: PMID 12573444, 17170135, 17389595

51. HMR_0531, EC 2.3.1.15
   13,16,19-docosatrienoyl-CoA + sn-glycerol-3-phosphate => 1-acylglycerol-3P-13,16,19-doco + CoA  (cytosol)
   Genes: gpat3 or agpat9l or gpat2 or gpam
   Evidence: PMID 12573444, 17170135, 17389595

52. HMR_0532, EC 2.3.1.15
   10,13,16,19-docosatetraenoyl-CoA + sn-glycerol-3-phosphate => 1-acylglycerol-3P-10,13,16,19-doco + CoA  (cytosol)
   Genes: gpat3 or agpat9l or gpat2 or gpam
   Evidence: PMID 12573444, 17170135, 17389595

53. HMR_0533, EC 2.3.1.15
   12,15,18,21-tetracosatetraenoyl-CoA + sn-glycerol-3-phosphate => 1-acylglycerol-3P-12,15,18,21-tetra + CoA  (cytosol)
   Genes: gpat3 or agpat9l or gpat2 or gpam
   Evidence: PMID 12573444, 17170135, 17389595

54. HMR_0534, EC 2.3.1.15
   linoleoyl-CoA + sn-glycerol-3-phosphate => 1-acylglycerol-3P-lin + CoA  (cytosol)
   Genes: gpat3 or agpat9l or gpat2 or gpam
   Evidence: PMID 12573444, 17170135, 17389595

55. HMR_0535, EC 2.3.1.15
   gamma-linolenoyl-CoA + sn-glycerol-3-phosphate => 1-acylglycerol-3P-gamma-lin + CoA  (cytosol)
   Genes: gpat3 or agpat9l or gpat2 or gpam
   Evidence: PMID 12573444, 17170135, 17389595

56. HMR_0536, EC 2.3.1.15
   dihomo-gamma-linolenoyl-CoA + sn-glycerol-3-phosphate => 1-acylglycerol-3P-dihomo-gamma + CoA  (cytosol)
   Genes: gpat3 or agpat9l or gpat2 or gpam
   Evidence: PMID 12573444, 17170135, 17389595

57. HMR_0537, EC 2.3.1.15
   arachidonyl-CoA + sn-glycerol-3-phosphate => 1-acylglycerol-3P-arach + CoA  (cytosol)
   Genes: gpat3 or agpat9l or gpat2 or gpam
   Evidence: PMID 12573444, 17170135, 17389595

58. HMR_0538, EC 2.3.1.15
   (7Z,10Z,13Z,16Z)-docosatetraenoyl-CoA + sn-glycerol-3-phosphate => 1-acylglycerol-3P-7,10,13,16-docosa + CoA  (cytosol)
   Genes: gpat3 or agpat9l or gpat2 or gpam
   Evidence: PMID 12573444, 17170135, 17389595

59. HMR_0539, EC 2.3.1.15
   (9Z,12Z,15Z,18Z)-tetracosatetraenoyl-CoA + sn-glycerol-3-phosphate => 1-acylglycerol-3P-9,12,15,18-tetraco + CoA  (cytosol)
   Genes: gpat3 or agpat9l or gpat2 or gpam
   Evidence: PMID 12573444, 17170135, 17389595

60. HMR_0540, EC 2.3.1.15
   (6Z,9Z,12Z,15Z,18Z)-tetracosapentaenoyl-CoA + sn-glycerol-3-phosphate => 1-acylglycerol-3P-6,9,12,15,18-tetraco + CoA  (cytosol)
   Genes: gpat3 or agpat9l or gpat2 or gpam
   Evidence: PMID 12573444, 17170135, 17389595

61. HMR_0541, EC 2.3.1.15
   (4Z,7Z,10Z,13Z,16Z)-docosapentaenoyl-CoA + sn-glycerol-3-phosphate => 1-acylglycerol-3P-4,7,10,13,16-docosa + CoA  (cytosol)
   Genes: gpat3 or agpat9l or gpat2 or gpam
   Evidence: PMID 12573444, 17170135, 17389595

62. HMR_0542, EC 2.3.1.15
   (11Z,14Z)-eicosadienoyl-CoA + sn-glycerol-3-phosphate => 1-acylglycerol-3P-11,14-eicosa + CoA  (cytosol)
   Genes: gpat3 or agpat9l or gpat2 or gpam
   Evidence: PMID 12573444, 17170135, 17389595

63. HMR_0543, EC 2.3.1.15
   (13Z,16Z)-docosadienoyl-CoA + sn-glycerol-3-phosphate => 1-acylglycerol-3P-13,16-docosa + CoA  (cytosol)
   Genes: gpat3 or agpat9l or gpat2 or gpam
   Evidence: PMID 12573444, 17170135, 17389595

64. HMR_0544, EC 2.3.1.15
   10,13,16-docosatrienoyl-CoA + sn-glycerol-3-phosphate => 1-acylglycerol-3P-10,13,16-docosa + CoA  (cytosol)
   Genes: gpat3 or agpat9l or gpat2 or gpam
   Evidence: PMID 12573444, 17170135, 17389595

65. HMR_0673, EC 2.7.1.94
   1-acylglycerol-LD-TG1 pool + ATP => ADP + H+ + 1-acylglycerol-3P pool  (cytosol)
   Genes: agk

66. HMR_0588, EC 2.3.1.51
   1-acylglycerol-3P pool + acyl-CoA pool => CoA + phosphatidate-LD-TAG pool  (cytosol)
   Genes: lclat1 or mboat2a or agpat3 or mboat1 or abhd5a or agpat5 or agpat4 or agpat2 or abhd5b or mboat2b
   Evidence: PMID 16620771

67. HMR_0596, EC 3.1.3.4
   H2O + phosphatidate-LD-TAG pool => 1,2-diacylglycerol-LD-TAG pool + Pi  (cytosol)
   Genes: lpin1b or plppr3a or plpp2a or plpp2b or plpp3 or plppr3b or LOC100710206 or plpp1a or lpin2 or lpin1a or LOC100691640 or LOC100694799 or LOC100697401 or plppr4a or LOC100705853 or plppr2a or plpp4 or plpp5
   Evidence: PMID 15258914, 8403799

68. HMR_0674, EC 2.7.1.94
   1-acylglycerol-LD-PC pool + ATP => ADP + H+ + 1-acylglycerol-3P pool  (cytosol)
   Genes: agk

69. HMR_0675, EC 2.7.1.94
   1-acylglycerol-LD-PE pool + ATP => ADP + H+ + 1-acylglycerol-3P pool  (cytosol)
   Genes: agk

70. HMR_0676, EC 2.7.1.94
   1-acylglycerol-LD-PS pool + ATP => ADP + H+ + 1-acylglycerol-3P pool  (cytosol)
   Genes: agk

71. HMR_0677, EC 2.7.1.94
   1-acylglycerol-LD-PI pool + ATP => ADP + H+ + 1-acylglycerol-3P pool  (cytosol)
   Genes: agk

72. Acylglycerol Kinase, EC 2.7.1.94
   1-acylglycerol-LD-SM pool + ATP => ADP + H+ + 1-acylglycerol-3P pool  (cytosol)
   Genes: agk

73. HMR_4296, EC 4.2.3.2
   ethanolamine-phosphate + H2O => acetaldehyde + H+ + NH3 + Pi  (cytosol)
   Genes: etnppl
   Evidence: PMID 5498429

74. HMR_4390, EC 3.1.3.1
   DHAP + H2O <=> glycerone + Pi  (extracellular)
   Genes: alpl
   Evidence: PMID 1730777, 3042787

75. HMR_5254, EC 3.1.1.4
   H2O + PC-LD pool => 2-lysolecithin pool + H+ + fatty acid pool  (lysosome)
   Genes: LOC100702365 or LOC102081065 or LOC100690648 or pla2g4ab or ENSONIG00000010680 or pla2g1b or pla2g6 or lratb.2 or pla2g3 or pla2g12a or LOC109200860 or pla2g12b or si:dkey-30k22.5 or LOC100705146 or pla2g10 or ENSONIG00000038789
   Evidence: PMID 11275266, 14744027, 7356635

76. HMR_7599, EC 2.7.8.1
   1-alkyl-2-acylglycerol + CDP-ethanolamine => 1-alkyl-2-acylglycerophosphoethanolamine + CMP + H+  (cytosol)
   Genes: cept1b or selenoi

Subsystem: Glycerolipid metabolism